# RNA processing > organelle machinery > RNA modification > C-to-U RNA editing > PPR-type RNA editing factor activities > RNA editing factor (DYW7)

Organism: Triticum aestivum
Source: MapMan bin assignment (PLAZA 5.0)

Genes assigned to this bin (3):
- LOC123169609 (pentatricopeptide repeat-containing protein At1g19720)
- LOC123155682 (pentatricopeptide repeat-containing protein At1g19720)
- LOC123154244 (pentatricopeptide repeat-containing protein At1g19720)

Identifier: 16.11.3.3.4.32
Parent bin: RNA processing > organelle machinery > RNA modification > C-to-U RNA editing > PPR-type RNA editing factor activities
